# Cell cycle organisation > mitosis and meiosis > chromosome segregation > prospindle assembly factor (TPX2)

Organism: Davidia involucrata
Source: MapMan bin assignment (PLAZA 5.0)

Genes assigned to this bin (2):
- Dinv04810
- Dinv06876

Identifier: 13.3.2.1
Parent bin: Cell cycle organisation > mitosis and meiosis > chromosome segregation
